AGL13 targets
Arabidopsis thaliana, PlantRegMap

Transcription factor gene: AT3G61120
Family: MIKC_MADS
Product: AGAMOUS-like 13
Method: promoter scan with the factor's binding motif, no further support

Genes with the motif in their promoter (687):
AT3G44610, AT1G58248, DRT112, AT3G43520, AT1G24220, CHX4, AT5G49700, AT2G20740, AT2G35900, AT5G27850, SERK5, AT4G15790, ORP4B, EML4, AT4G22580, AT5G57570, LBD35, PDS3, AT1G69523, AT2G03040, RPS14, AT4G33100, AT2G29290, AT1G28580, AT1G34830,
DEG3, ATCS, PUM8, AT3G06620, AT2G17300, NAC090, AT4G36090, CXE12, AT5G53650, ADK1, AT4G24430, AT2G18162, AT3G17380, ALDH7B4, CYP710A3, AT5G40660, AT3G18330, CEP3, AT1G73890, AT1G56800, AT3G26460, HDG3, AT1G57430, AT2G34730, AT3G32180,
AT3G59930, AT5G05130, AT5G46680, TUB4, RPT2b, AT1G61780, AT1G26410, AT3G18050, SPX1, RPF3, UGT74F2, DMS11, RRP41, AT3G20370, AtIPCS1, AT4G25090, AT3G05100, UP6, AT3G28680, AT4G33625, AT5G49750, AT5G49260, scpl38, AIR1, AT2G35970,
AT4G36590, AT1G21281, PEPC1, AT4G32080, AT5G57567, AKR4C8, AT5G45500, EXT3, AT3G13150, AT3G02120, AT3G19680, AT4G22990, AT1G55928, AT1G58420, AT2G14285, sks8, AT5G15000, EDR1, NSH3, AT2G17590, AT1G67865, AT1G57490, SEU, A/N-InvA, AT5G67150,
AT4G32120, AT5G08750, AT3G45180, AT2G39130, AT1G58242, AT1G01920, MEE62, PGSIP8, ABCC1, PRS2, AT1G21530, ASP1, KDTA, AT3G43250, AT4G37210, ST2A, VPS2.3, AT5G13370, TAP38, GRP2B, AT1G57250, AT1G56190, AO4, AT1G29540, AT5G44940,
AT1G16750, AT1G09176, AT1G57340, AT1G34810, AT1G63350, CRD1, CYP94B1, TET9, AT1G54320, CYP81K1, AT1G56830, AT1G35490, AT1G57400, AT3G13180, AT5G22700, AT3G13240, DMR6, NHL22, COBL5, PPa2, LRS1, AT1G56555, CYCB2;3, GSTF9, AT4G25845,
RAE1, AT2G07505, AT5G51560, APK, AT3G58720, AT5G04120, AT5G09700, AT3G25727, AT5G06130, ALDH22A1, AT3G15460, AT1G57280, AT3G25233, FLOT1, AT1G74290, AT5G04700, bZIP2, AT3G58950, TIM17-1, AT1G09550, SVR7, AT2G32160, MGP1, PUB12, AT4G20880,
CRK30, ENODL1, AT3G45210, AT3G12040, AT2G33655, EXPA9, AT1G47330, AT1G15415, AT1G34825, AT5G37270, TYRDC, AT1G66860, AT1G61330, AT1G57130, AT1G70185, AT2G27500, AT4G10280, AT1G32600, AT1G22180, AT5G67550, AT2G17043, AT5G22430, ZIP2, AT3G60560, AT3G02560,
AT4G39040, AT3G50337, AT5G15880, DHS1, AT5G47360, MEA, AT1G15385, AT5G18260, AT1G34800, AT2G05230, AT1G29530, CAM7, ET2, MSP2, AT1G57070, SNC4, AT3G44755, CYC3B, AT1G05030, AT3G44170, ABCC11, MIR168b, AT5G09710, AT3G29060, AT1G16740,
AT1G64710, AT2G24390, AT4G16040, CYCT1;3, mMDH1, AT2G46995, AT5G61290, LAC8, AT5G11700, AT2G21180, ALG10, AT2G43386, BCAT4, AT3G46890, AT1G30730, AT1G50790, DIN11, FWA, AT3G49320, HSP81-3, MPK7, AT5G57750, AT5G53640, AT5G24450, AT5G39540,
AT2G36470, SETH6, AT5G40670, PBS3, PYL7, ECHIA, scpl10, AT3G13510, MTM2, UGT73B3, AT1G57370, AT1G57190, SCPL19, AT2G03290, AT5G46710, AT1G44542, AT3G22180, AT4G26310, AT1G61790, AT1G52343, XXT4, AT2G17880, AT3G11870, AT3G24465, AT1G53660,
PLPB, AT3G25640, TIR, AT1G66330, CSLD6, SWEET4, AT1G57310, PUP2, NLM1, GI, SUVR2, AT5G35540, AT3G23320, PP2-B2, FER, AT1G37000, AT4G08230, AT2G38660, S6K2, AT1G60700, AT1G33270, AT3G46310, MUB6, DEG9, AT3G13190,
AT5G27140, EIN4, AT5G11140, AT3G01630, BT2, AT4G09890, SNAP30, iqd2, AT4G22212, AT5G36720, AT5G54780, AT3G28243, AT2G30990, AT1G56860, AGL103, AT5G44910, PHO1, AT5G35603, AT2G45670, AT3G01620, AT3G61660, AT5G10605, NPQ6, ASB1, AT1G30200,
AT1G49640, AT1G13520, D-CDES, AT1G34795, AT2G25312, AT3G61930, AT1G50390, AT1G70944, XYL4, AT1G05790, AT1G80780, AT5G55100, AT1G56890, AT2G27770, AT2G37020, AT2G24380, AT1G20500, AT1G09483, AT1G56770, AT3G30220, AT1G60200, AT5G59450, PTB2, INVH, FYD,
AT1G35035, AT3G57010, AT5G53610, AT5G37230, MAD1, NF-YB5, AT1G54890, AT3G05725, AT2G37520, AT1G49180, ATB' BETA, AT5G09370, AT1G22950, AT4G35840, AT4G10490, AGL42, AT2G26340, alpha-ADR, AT3G08820, PAF2, AT1G50400, AT2G03913, TPS9, GAUT7, IRX9-L,
AT3G09970, AT5G56369, AT5G51110, LEC1, NRAMP6, AT5G51830, LCR31, AT2G04675, MOL1, AT1G34820, NCS1, GTE4, TAC1, VIM4, CSLA02, AT5G46600, AT1G73900, AT1G09060, AT5G33439, TAS1A, AT5G67350, ABCB14, ECT6, AT2G25320, AT1G49832,
MIR414, AT1G67855, SPI, MIPS3, AT4G09950, AT3G05727, AT4G12520, AT1G65780, AT1G18680, AT4G11590, AT5G63500, SVB, DUR, AT5G26912, AT2G29370, AT5G08630, AT5G18980, AT3G61715, UGE2, AT2G35580, LCR2, AT1G56740, AT1G19020, AT2G25200, CHX9,
DIR1, CRF4, AT1G79020, AT5G06260, SGF29a, AT4G20860, AT4G21720, AT1G32090, RBK2, AT1G34792, MAPR4, AT3G16660, AT3G52320, GT13, AT1G31935, ftsh4, AT5G65910, AT4G35837, AT1G23680, THE1, AT5G24710, AT3G14480, AT2G46000, AT3G14860, ING1,
AT2G26970, AT1G25422, AT1G27110, AT5G04500, GAUT10, AT5G62780, AT4G02580, TLP11, TUA6, AT3G56120, AT2G03030, AT3G14280, CYCB2;4, AT3G48208, AT4G26120, TAS1C, CYP81D5, IMB1, AT3G13140, RGTA1, AT5G03180, TOM22-V, AT3G48745, PTB3, SNF4,
AT1G50750, AT5G14970, AT1G01910, AT5G10110, LSU4, AT2G04050, AT3G14380, AT1G52170, UCC1, AT2G18810, HAC5, ROPGEF14, UBQ9, EDA2, AT4G12510, AT4G09640, DWA2, ARP4A, AT2G47485, AT1G16430, AT4G10970, AT1G22767, BAM2, KCR1, AT3G19690,
LEJ2, AT5G40190, AT2G30480, SAR3, BUB3.1, XBAT32, HSFA2, SCAB1, AT5G15480, AT3G62930, AT2G22520, AT1G31090, AT5G61990, AT3G57790, PAP21, AT5G07160, CCR1, CID13, AT1G30974, AT1G34805, AT1G57160, AT5G64680, AT1G34815, AT3G51210, ENODL22,
AT3G47800, AT1G34840, PR5, AT4G11700, AT4G20470, AT2G27060, AT2G37070, AT1G57010, AT2G07215, UGT76B1, AT1G23410, AT3G27150, SCRL27, NHX3, AT5G43822, LCV1, AT1G74300, SWEET8, AT1G56920, AT3G57880, AT5G08440, AT3G23325, AT1G44790, SRC2, AT4G19950,
ABCA12, AT1G56180, MSRB6, AT1G07210, ABCA11, AT1G14560, MES19, PTAC18, AT3G13650, AT3G25240, RALFL10, AT3G48790, WRKY21, AT5G60090, TPR2, AT5G58530, VCL1, AT2G02490, TRFL8, AT2G30960, FMO GS-OX2, AT2G05635, GEX1, AT1G32740, AT5G53670,
AT3G45093, AT5G13350, AT2G39855, NAC097, IQD26, AT3G60070, AT1G16705, PRA1.B1, SAT32, RPT2, PDK, AT2G23680, AT2G32550, AT1G26930, FIP37, AT1G57220, AT1G56230, AT4G03945, AT1G64340, GASA1, NRPB2, AT2G17830, AT5G09711, AT2G20725, AT5G64670,
AT3G21470, QC, AT3G13680, AT3G32930, AT4G20460, AT1G34850, BBX13, AT1G56950, DELTA-OAT, AT5G50030, TPS7, GL3, PAP3, AT1G21280, AT1G63100, AT3G27470, emb2726, AT2G47670, AT1G62150, AT2G47210, FLS1, AT3G43150, mtACP2, AT3G49790, AT5G13340,
AT1G69800, AT1G47470, AT1G57100, ACA4, AT1G56980, AT4G33060, AT4G19800, AT2G24370, AT1G78250, AT1G53110, AT4G29610, AT4G29050, AT2G26800, VAMP724, AT1G57610, AT1G68570, AT1G09794, SMO2-1, AT1G14455, CAF2, CYP710A4, AT1G28180, ABC1, AAT, UBC3,
AT4G06583, AT1G48080, AT4G26710, AT3G17850, Nek7, AT3G60150, AT2G31050, AT1G53250, AT5G40600, FIE, FLA16, AT2G28060, MLO5, AT5G36805, AT1G58245, AT4G19740, UGT76E2, AT5G40080, AT1G33612, CRU2, VIM3, ARP6, AT3G19020, AT2G31490, AT4G32790,
AT1G31760, AT1G34860, AT5G39880, ACA1, MKK9, LIP1, AT2G47200, AT1G30240, PSF1, AT1G57040, AIL7, RHD4
